Nutrient uptake > metal homeostasis > iron > regulation > signal transduction factor (PRI1)
Chenopodium quinoa, MapMan bin assignment (PLAZA 5.0)

Identifier: 25.4.2.1.2
Parent bin: Nutrient uptake > metal homeostasis > iron > regulation

Genes assigned to this bin (5):
AUR62015636, AUR62028228, LOC110693138, LOC110693447, LOC110717536
